Chorismate biosynthesis in Roseimaritima ulvae

Class: Metabolic intermediate biosynthesis. Proteins placed by automatic annotation (unreviewed entries).

Sub-pathway: chorismate from D-erythrose 4-phosphate and phosphoenolpyruvate
Step 2 of 7: 3-dehydroquinate synthase (EC 4.2.3.4). Genes: aroB_2 (UC8_44650, A0A5B9QZ34)
  7-phospho-2-dehydro-3-deoxy-D-arabino-heptonate = 3-dehydroquinate + phosphate [RHEA:21968]
Step 3 of 7: 3-dehydroquinate dehydratase (EC 4.2.1.10); shikimate dehydrogenase (NADP(+)) (EC 1.1.1.25). Genes: aroE (UC8_17870, A0A5B9QPC3)
  3-dehydroquinate = 3-dehydroshikimate + H2O [RHEA:21096]
  shikimate + NADP(+) = 3-dehydroshikimate + NADPH + H(+) [RHEA:17737]
Step 5 of 7: shikimate kinase (EC 2.7.1.71). Genes: aroL (UC8_13970, A0A5B9QJW7)
  shikimate + ATP = 3-phosphoshikimate + ADP + H(+) [RHEA:13121]
Step 6 of 7: 3-phosphoshikimate 1-carboxyvinyltransferase (EC 2.5.1.19). Genes: aroA (UC8_43870, A0A5B9R7E4)
  3-phosphoshikimate + phosphoenolpyruvate = 5-O-(1-carboxyvinyl)-3-phosphoshikimate + phosphate [RHEA:21256]
Step 7 of 7: chorismate synthase (EC 4.2.3.5). Genes: aroC (UC8_43990, A0A5B9QYA2)
  5-O-(1-carboxyvinyl)-3-phosphoshikimate = chorismate + phosphate [RHEA:21020]
